GMP biosynthesis in Parahaemophilus pittmaniae

Class: Purine metabolism. Proteins placed by automatic annotation (unreviewed entries).

Sub-pathway: GMP from XMP (L-Gln route)
Step 1 of 1: GMP synthase (glutamine-hydrolyzing) (EC 6.3.5.2). Genes: guaA (NCTC13335_01588, A0A377IZU6)
  XMP + L-glutamine + ATP + H2O = GMP + L-glutamate + AMP + diphosphate + 2 H(+) [RHEA:11680]
